1,4-dihydroxy-2-naphthoate biosynthesis in Spirosoma rhododendri

Class: Quinol/quinone metabolism. Proteins placed by automatic annotation (unreviewed entries).

Sub-pathway: 1,4-dihydroxy-2-naphthoate from chorismate
Step 2 of 7: 2-succinyl-5-enolpyruvyl-6-hydroxy-3-cyclohexene-1-carboxylic-acid synthase (EC 2.2.1.9). Genes: menD (HH216_17635, A0A7L5DWV5)
  isochorismate + 2-oxoglutarate + H(+) = 5-enolpyruvoyl-6-hydroxy-2-succinyl-cyclohex-3-ene-1-carboxylate + CO2 [RHEA:25593]
Step 6 of 7: 1,4-dihydroxy-2-naphthoyl-CoA synthase (EC 4.1.3.36). Genes: menB (HH216_20075, A0A7L5DPY9)
  2-succinylbenzoyl-CoA + H(+) = 1,4-dihydroxy-2-naphthoyl-CoA + H2O [RHEA:26562]
